Agmatine biosynthesis in Trabulsiella odontotermitis

Class: Amine and polyamine biosynthesis. Proteins placed by automatic annotation (unreviewed entries).

Sub-pathway: agmatine from L-arginine
Step 1 of 1: arginine decarboxylase (EC 4.1.1.19). Genes: speA (GM31_13265, A0A0L0H0W5)
  L-arginine + H(+) = agmatine + CO2 [RHEA:17641]
